Pyridoxal 5'-phosphate salvage in Psychrobacter piechaudii

Class: Cofactor metabolism. Proteins placed by automatic annotation (unreviewed entries).

Sub-pathway: pyridoxal 5'-phosphate from pyridoxine 5'-phosphate
Step 1 of 1: pyridoxal 5'-phosphate synthase (EC 1.4.3.5). Genes: pdxH (A1232T_01425, A0A1R4GUI1)
  pyridoxine 5'-phosphate + O2 = pyridoxal 5'-phosphate + H2O2 [RHEA:15149]
  pyridoxamine 5'-phosphate + O2 + H2O = pyridoxal 5'-phosphate + H2O2 + NH4(+) [RHEA:15817]
